L-lysine biosynthesis via DAP pathway in Cytospora chrysosperma

Class: Amino-acid biosynthesis. Proteins placed by automatic annotation (unreviewed entries).

Sub-pathway: (S)-tetrahydrodipicolinate from L-aspartate
Step 2 of 4: aspartate-semialdehyde dehydrogenase (EC 1.2.1.11). Genes: VSDG_05679 (A0A423VT04)
  L-aspartate 4-semialdehyde + phosphate + NADP(+) = 4-phospho-L-aspartate + NADPH + H(+) [RHEA:24284]
